Coenzyme metabolism > coenzyme A biosynthesis > phosphopantothenoylcysteine synthetase
Avicennia marina, MapMan bin assignment (PLAZA 5.0)

Identifier: 7.4.3
Parent bin: Coenzyme metabolism > coenzyme A biosynthesis

Genes assigned to this bin (1):
- MSTRG.24959
